Carbohydrate-active enzymes of one genome, by CAZy family (locus or protein name [GenBank protein]).
Glycoside Hydrolases (GH) in 40 proteins; GlycosylTransferases (GT) in 49 proteins; Polysaccharide Lyases (PL) in 4 proteins; Carbohydrate Esterases (CE) in 5 proteins; Carbohydrate-Binding Modules (CBM) in 5 proteins

GH3 (8): Hbal_0209 [ACT57911.1]; Hbal_1394 [ACT59085.1]; Hbal_2457 [ACT60136.1]; Hbal_2642 [ACT60317.1]; Hbal_2643 [ACT60318.1]; Hbal_2794 [ACT60467.1]; Hbal_3078 [ACT60746.1]; Hbal_2458 [ACT60137.1]
GH5 (1): Hbal_1973 [ACT59657.1]
GH9 (1): Hbal_2456 [ACT60135.1]
GH10 (2): Hbal_2801 [ACT60474.1]; Hbal_2976 [ACT60644.1]
GH13 (5): Hbal_1872 [ACT59558.1]; Hbal_2464 [ACT60142.1]; Hbal_2467 [ACT60145.1]; Hbal_2468 [ACT60146.1]; Hbal_1873 [ACT59559.1]
GH16 (1): Hbal_2116 [ACT59798.1]
GH23 (2): Hbal_1745 [ACT59433.1]; Hbal_2128 [ACT59809.1]
GH24 (1): Hbal_2017 [ACT59700.1]
GH28 (2): Hbal_2762 [ACT60435.1]; Hbal_2763 [ACT60436.1]
GH35 (1): Hbal_0970 [ACT58664.1]
GH43 (2): Hbal_2752 [ACT60425.1]; Hbal_2800 [ACT60473.1]
GH43+CBM91 (3): Hbal_2600 [ACT60275.1]; Hbal_2791 [ACT60464.1]; Hbal_2804 [ACT60477.1]
GH51 (1): Hbal_0573 [ACT58275.1]
GH67 (1): Hbal_2792 [ACT60465.1]
GH102 (1): Hbal_3141 [ACT60808.1]
GH103 (1): Hbal_2937 [ACT60606.1]
GH108 (1): Hbal_2383 [ACT60063.1]
GH140 (1): Hbal_0448 [ACT58150.1]
GH141 (1): Hbal_2686 [ACT60360.1]
GH186 (1): Hbal_0217 [ACT57919.1]
GHnc (1): Hbal_1807 [ACT59493.1]
GT2 (22): Hbal_0215 [ACT57917.1]; Hbal_0517 [ACT58219.1]; Hbal_1069 [ACT58763.1]; Hbal_1306 [ACT58998.1]; Hbal_1575 [ACT59263.1]; Hbal_1964 [ACT59648.1]; Hbal_1966 [ACT59650.1]; Hbal_2147 [ACT59828.1]; Hbal_2363 [ACT60043.1]; Hbal_2872 [ACT60545.1]; Hbal_3160 [ACT60827.1]; Hbal_3207 [ACT60874.1]; Hbal_1835 [ACT59521.1]; Hbal_2104 [ACT59787.1]; Hbal_2109 [ACT59791.1]; Hbal_2114 [ACT59796.1]; Hbal_2117 [ACT59799.1]; Hbal_2145 [ACT59826.1]; Hbal_2148 [ACT59829.1]; Hbal_2322 [ACT60002.1]; Hbal_2365 [ACT60045.1]; Hbal_3204 [ACT60871.1]
GT2+GT2 (1): Hbal_3216 [ACT60883.1]
GT2+GT4 (1): Hbal_3155 [ACT60822.1]
GT4 (7): Hbal_0063 [ACT57765.1]; Hbal_0827 [ACT58521.1]; Hbal_1785 [ACT59471.1]; Hbal_1788 [ACT59474.1]; Hbal_2997 [ACT60665.1]; Hbal_3188 [ACT60855.1]; Hbal_2146 [ACT59827.1]
GT5 (1): Hbal_1875 [ACT59561.1]
GT9 (1): Hbal_0062 [ACT57764.1]
GT19 (1): Hbal_1704 [ACT59392.1]
GT26 (2): Hbal_0469 [ACT58171.1]; Hbal_1784 [ACT59470.1]
GT28 (1): Hbal_0393 [ACT58095.1]
GT30 (1): Hbal_1004 [ACT58698.1]
GT35 (1): Hbal_1877 [ACT59563.1]
GT39 (1): Hbal_0832 [ACT58526.1]
GT51 (3): Hbal_1245 [ACT58937.1]; Hbal_1893 [ACT59579.1]; Hbal_2310 [ACT59990.1]
GT81 (1): Hbal_1871 [ACT59557.1]
GT119 (2): Hbal_0485 [ACT58187.1]; Hbal_0392 [ACT58094.1]
GTnc (2): Hbal_1786 [ACT59472.1]; Hbal_3156 [ACT60823.1]
PL1 (1): Hbal_2818 [ACT60491.1]
PL6 (1): Hbal_2772 [ACT60445.1]
PL10 (1): Hbal_2827 [ACT60500.1]
PL17 (1): Hbal_2771 [ACT60444.1]
CE2 (1): Hbal_1136 [ACT58828.1]
CE8 (1): Hbal_2622 [ACT60297.1]
CE11 (1): Hbal_0407 [ACT58109.1]
CE15 (1): Hbal_0810 [ACT58504.1]
CE20 (1): Hbal_2793 [ACT60466.1]
CBM48+GH13 (2): Hbal_1876 [ACT59562.1]; Hbal_1874 (fragment) [ACT59560.1]

Name of this entry: Hirschia baltica ATCC 49814 ATCC 59814.